RNA biosynthesis > transcriptional regulation > C2C2 transcription factor superfamily > transcription factor (YABBY)
Utricularia gibba, MapMan bin assignment (PLAZA 5.0)

Identifier: 15.5.1.4
Parent bin: RNA biosynthesis > transcriptional regulation > C2C2 transcription factor superfamily

Genes assigned to this bin (10):
unitig_22.g6707, unitig_22.g6940, unitig_699.g19907, unitig_26.g8895, unitig_26.g9420, unitig_8.g3329, unitig_76.g29081, unitig_0.g2762, unitig_749.g13603, unitig_749.g13777
